A KEGG organism pathway
Organism: Rhincodon typus (whale shark) (Eukaryotes > Animals > other Vertebrates > Cartilaginous fishes)
Projected from a reference pathway through KEGG orthologs, so not all of it need apply to this organism.

Reaction sequence 1:
1) Acyl-CoA + Acetyl-CoA => 3-Oxoacyl-CoA. Acyl-CoA + Acetyl-CoA <=> CoA + 3-Oxoacyl-CoA (R00391, EC 2.3.1.16). Catalysed by acetyl-CoA acyltransferase 2: acaa2 (109912458); acetyl-CoA acyltransferase: 109910715.
2) 3-Oxoacyl-CoA <=> (3S)-3-Hydroxyacyl-CoA. (3S)-3-Hydroxyacyl-CoA + NAD+ <=> 3-Oxoacyl-CoA + NADH + H+ (R01778, EC 1.1.1.211, 1.1.1.35). Catalysed by 3-hydroxyacyl-CoA dehydrogenase: hadh (109931148); enoyl-CoA hydratase / long-chain 3-hydroxyacyl-CoA dehydrogenase: 109910714.
3) (3S)-3-Hydroxyacyl-CoA <=> trans-2,3-Dehydroacyl-CoA. (3S)-3-Hydroxyacyl-CoA <=> trans-2,3-Dehydroacyl-CoA + H2O (R02685, EC 4.2.1.17). Catalysed by enoyl-CoA hydratase: 109917478, echs1 (125486878); enoyl-CoA hydratase / long-chain 3-hydroxyacyl-CoA dehydrogenase: 109910714.
4) trans-2,3-Dehydroacyl-CoA => Acyl-CoA. Acyl-CoA + NADP+ <=> trans-2,3-Dehydroacyl-CoA + NADPH + H+ (R07162, EC 1.3.1.38). Catalysed by mitochondrial enoyl-[acyl-carrier protein] reductase / trans-2-enoyl-CoA reductase: mecr (109937993).
5) From the substrate of step 1: Butanoyl-CoA + Acetyl-CoA => 3-Oxohexanoyl-CoA. Acetyl-CoA + Butanoyl-CoA <=> CoA + 3-Oxohexanoyl-CoA (R01177, EC 2.3.1.16). Catalysed by acetyl-CoA acyltransferase 2: acaa2; acetyl-CoA acyltransferase: 109910715.
6) 3-Oxohexanoyl-CoA <=> (S)-Hydroxyhexanoyl-CoA. (S)-Hydroxyhexanoyl-CoA + NAD+ <=> 3-Oxohexanoyl-CoA + NADH + H+ (R04748, EC 1.1.1.211, 1.1.1.35). Catalysed by 3-hydroxyacyl-CoA dehydrogenase: hadh; enoyl-CoA hydratase / long-chain 3-hydroxyacyl-CoA dehydrogenase: 109910714.
7) (S)-Hydroxyhexanoyl-CoA <=> trans-Hex-2-enoyl-CoA. (S)-Hydroxyhexanoyl-CoA <=> trans-Hex-2-enoyl-CoA + H2O (R04749, EC 4.2.1.17). Catalysed by enoyl-CoA hydratase: 109917478, echs1; enoyl-CoA hydratase / long-chain 3-hydroxyacyl-CoA dehydrogenase: 109910714.
8) trans-Hex-2-enoyl-CoA => Hexanoyl-CoA. trans-Hex-2-enoyl-CoA + NADPH + H+ <=> Hexanoyl-CoA + NADP+ (R06985, EC 1.3.1.38). Catalysed by mitochondrial enoyl-[acyl-carrier protein] reductase / trans-2-enoyl-CoA reductase: mecr.
9) Hexanoyl-CoA + Acetyl-CoA => 3-Oxooctanoyl-CoA. Hexanoyl-CoA + Acetyl-CoA <=> CoA + 3-Oxooctanoyl-CoA (R04747, EC 2.3.1.16). Catalysed by acetyl-CoA acyltransferase 2: acaa2; acetyl-CoA acyltransferase: 109910715.
10) 3-Oxooctanoyl-CoA <=> (S)-3-Hydroxyoctanoyl-CoA. (S)-3-Hydroxyoctanoyl-CoA + NAD+ <=> 3-Oxooctanoyl-CoA + NADH + H+ (R04745, EC 1.1.1.211, 1.1.1.35). Catalysed by 3-hydroxyacyl-CoA dehydrogenase: hadh; enoyl-CoA hydratase / long-chain 3-hydroxyacyl-CoA dehydrogenase: 109910714.
11) (S)-3-Hydroxyoctanoyl-CoA <=> trans-Oct-2-enoyl-CoA. (S)-3-Hydroxyoctanoyl-CoA <=> trans-Oct-2-enoyl-CoA + H2O (R04746, EC 4.2.1.17). Catalysed by enoyl-CoA hydratase: 109917478, echs1; enoyl-CoA hydratase / long-chain 3-hydroxyacyl-CoA dehydrogenase: 109910714.
12) trans-Oct-2-enoyl-CoA => Octanoyl-CoA. Octanoyl-CoA + NADP+ <=> trans-Oct-2-enoyl-CoA + NADPH + H+ (R03776, EC 1.3.1.38). Catalysed by mitochondrial enoyl-[acyl-carrier protein] reductase / trans-2-enoyl-CoA reductase: mecr.
13) Octanoyl-CoA + Acetyl-CoA => 3-Oxodecanoyl-CoA. Octanoyl-CoA + Acetyl-CoA <=> CoA + 3-Oxodecanoyl-CoA (R03778, EC 2.3.1.16). Catalysed by acetyl-CoA acyltransferase 2: acaa2; acetyl-CoA acyltransferase: 109910715.
14) 3-Oxodecanoyl-CoA <=> (S)-Hydroxydecanoyl-CoA. (S)-Hydroxydecanoyl-CoA + NAD+ <=> 3-Oxodecanoyl-CoA + NADH + H+ (R04743, EC 1.1.1.211, 1.1.1.35). Catalysed by 3-hydroxyacyl-CoA dehydrogenase: hadh; enoyl-CoA hydratase / long-chain 3-hydroxyacyl-CoA dehydrogenase: 109910714.
15) (S)-Hydroxydecanoyl-CoA <=> trans-Dec-2-enoyl-CoA. (S)-Hydroxydecanoyl-CoA <=> trans-Dec-2-enoyl-CoA + H2O (R04744, EC 4.2.1.17). Catalysed by enoyl-CoA hydratase: 109917478, echs1; enoyl-CoA hydratase / long-chain 3-hydroxyacyl-CoA dehydrogenase: 109910714.
16) trans-Dec-2-enoyl-CoA => Decanoyl-CoA. Decanoyl-CoA + NADP+ <=> trans-Dec-2-enoyl-CoA + NADPH + H+ (R04753, EC 1.3.1.38). Catalysed by mitochondrial enoyl-[acyl-carrier protein] reductase / trans-2-enoyl-CoA reductase: mecr.
17) Decanoyl-CoA + Acetyl-CoA => 3-Oxododecanoyl-CoA. Decanoyl-CoA + Acetyl-CoA <=> CoA + 3-Oxododecanoyl-CoA (R04742, EC 2.3.1.16). Catalysed by acetyl-CoA acyltransferase 2: acaa2; acetyl-CoA acyltransferase: 109910715.
18) 3-Oxododecanoyl-CoA <=> (S)-3-Hydroxydodecanoyl-CoA. (S)-3-Hydroxydodecanoyl-CoA + NAD+ <=> 3-Oxododecanoyl-CoA + NADH + H+ (R04741, EC 1.1.1.211, 1.1.1.35). Catalysed by 3-hydroxyacyl-CoA dehydrogenase: hadh; enoyl-CoA hydratase / long-chain 3-hydroxyacyl-CoA dehydrogenase: 109910714.
19) (S)-3-Hydroxydodecanoyl-CoA <=> 2-trans-Dodecenoyl-CoA. (S)-3-Hydroxydodecanoyl-CoA <=> 2-trans-Dodecenoyl-CoA + H2O (R04170, EC 4.2.1.17). Catalysed by enoyl-CoA hydratase: 109917478, echs1; enoyl-CoA hydratase / long-chain 3-hydroxyacyl-CoA dehydrogenase: 109910714.
20) 2-trans-Dodecenoyl-CoA => Lauroyl-CoA. Lauroyl-CoA + NADP+ <=> 2-trans-Dodecenoyl-CoA + NADPH + H+ (R03856, EC 1.3.1.38). Catalysed by mitochondrial enoyl-[acyl-carrier protein] reductase / trans-2-enoyl-CoA reductase: mecr.
21) Lauroyl-CoA + Acetyl-CoA => 3-Oxotetradecanoyl-CoA. Lauroyl-CoA + Acetyl-CoA <=> CoA + 3-Oxotetradecanoyl-CoA (R03858, EC 2.3.1.16). Catalysed by acetyl-CoA acyltransferase 2: acaa2; acetyl-CoA acyltransferase: 109910715.
22) 3-Oxotetradecanoyl-CoA <=> (S)-3-Hydroxytetradecanoyl-CoA. (S)-3-Hydroxytetradecanoyl-CoA + NAD+ <=> 3-Oxotetradecanoyl-CoA + NADH (R04739, EC 1.1.1.211, 1.1.1.35). Catalysed by 3-hydroxyacyl-CoA dehydrogenase: hadh; enoyl-CoA hydratase / long-chain 3-hydroxyacyl-CoA dehydrogenase: 109910714.
23) (S)-3-Hydroxytetradecanoyl-CoA <=> trans-Tetradec-2-enoyl-CoA. (S)-3-Hydroxytetradecanoyl-CoA <=> trans-Tetradec-2-enoyl-CoA + H2O (R04740, EC 4.2.1.17). Catalysed by enoyl-CoA hydratase: 109917478, echs1; enoyl-CoA hydratase / long-chain 3-hydroxyacyl-CoA dehydrogenase: 109910714.
24) trans-Tetradec-2-enoyl-CoA => Tetradecanoyl-CoA. Tetradecanoyl-CoA + NADP+ <=> trans-Tetradec-2-enoyl-CoA + NADPH + H+ (R03989, EC 1.3.1.38). Catalysed by mitochondrial enoyl-[acyl-carrier protein] reductase / trans-2-enoyl-CoA reductase: mecr.
25) Tetradecanoyl-CoA + Acetyl-CoA => 3-Oxopalmitoyl-CoA. Tetradecanoyl-CoA + Acetyl-CoA <=> CoA + 3-Oxopalmitoyl-CoA (R03991, EC 2.3.1.16). Catalysed by acetyl-CoA acyltransferase 2: acaa2; acetyl-CoA acyltransferase: 109910715.
26) 3-Oxopalmitoyl-CoA <=> (S)-3-Hydroxyhexadecanoyl-CoA. (S)-3-Hydroxyhexadecanoyl-CoA + NAD+ <=> 3-Oxopalmitoyl-CoA + NADH + H+ (R04737, EC 1.1.1.211, 1.1.1.35). Catalysed by 3-hydroxyacyl-CoA dehydrogenase: hadh; enoyl-CoA hydratase / long-chain 3-hydroxyacyl-CoA dehydrogenase: 109910714.
27) (S)-3-Hydroxyhexadecanoyl-CoA <=> trans-Hexadec-2-enoyl-CoA. (S)-3-Hydroxyhexadecanoyl-CoA <=> trans-Hexadec-2-enoyl-CoA + H2O (R04738, EC 4.2.1.17). Catalysed by enoyl-CoA hydratase: 109917478, echs1; enoyl-CoA hydratase / long-chain 3-hydroxyacyl-CoA dehydrogenase: 109910714.
28) trans-Hexadec-2-enoyl-CoA => Palmitoyl-CoA. Palmitoyl-CoA + NADP+ <=> trans-Hexadec-2-enoyl-CoA + NADPH + H+ (R01278, EC 1.3.1.38). Catalysed by mitochondrial enoyl-[acyl-carrier protein] reductase / trans-2-enoyl-CoA reductase: mecr.

Further reactions:
- Palmitoyl-CoA => Hexadecanoic acid. Palmitoyl-CoA + H2O <=> CoA + Hexadecanoic acid (R01274, EC 3.1.2.2, 3.1.2.22). Catalysed by acyl-coenzyme A thioesterase 1/2/4: 109930448, 109930449, 109930450, 109930455; palmitoyl-protein thioesterase: ppt1 (109913990), 109923505; acyl-coenzyme A thioesterase 7: acot7 (109918566).
- Malonyl-CoA + Very-long-chain acyl-CoA => Very-long-chain 3-oxoacyl-CoA. Very-long-chain acyl-CoA + Malonyl-CoA <=> Very-long-chain 3-oxoacyl-CoA + CO2 + CoA (R10825, EC 2.3.1.199). Catalysed by elongation of very long chain fatty acids protein 6: 109921086, 109929563; elongation of very long chain fatty acids protein 2: elovl2 (109927373); elongation of very long chain fatty acids protein 5: elovl5 (109934838); elongation of very long chain fatty acids protein 1: 109927895; elongation of very long chain fatty acids protein 4: elovl4a (109911942), elovl8b (109926904); elongation of very long chain fatty acids protein 7: elovl7a (109911928).
- Very-long-chain 3-oxoacyl-CoA => Very-long-chain (3R)-3-hydroxyacyl-CoA. Very-long-chain (3R)-3-hydroxyacyl-CoA + NADP+ <=> Very-long-chain 3-oxoacyl-CoA + NADPH + H+ (R10826, EC 1.1.1.330). Catalysed by 17beta-estradiol 17-dehydrogenase / very-long-chain 3-oxoacyl-CoA reductase: hsd20b2 (109918324), 109922926.
- Very-long-chain (3R)-3-hydroxyacyl-CoA => Very-long-chain trans-2,3-dehydroacyl-CoA. Very-long-chain (3R)-3-hydroxyacyl-CoA <=> Very-long-chain trans-2,3-dehydroacyl-CoA + H2O (R10827, EC 4.2.1.134). Catalysed by very-long-chain (3R)-3-hydroxyacyl-CoA dehydratase: hacd4 (109911757), hacd3 (109915845), 109917061, 109930012.
- Very-long-chain trans-2,3-dehydroacyl-CoA => Long-chain acyl-CoA. Very-long-chain acyl-CoA + NADP+ <=> Very-long-chain trans-2,3-dehydroacyl-CoA + NADPH + H+ (R10828, EC 1.3.1.93). Catalysed by very-long-chain enoyl-CoA reductase: 109916854.
- Long-chain acyl-CoA => Long-chain fatty acid. Long-chain acyl-CoA + H2O <=> Long-chain fatty acid + CoA (R09450, EC 3.1.2.2). Catalysed by acyl-coenzyme A thioesterase 1/2/4: 109930448, 109930449, 109930450, 109930455; acyl-coenzyme A thioesterase 7: acot7; acyl-coenzyme A thioesterase MBLAC2: mblac2 (109911490).

The pathway described above: Fatty acid elongation - Rhincodon typus (whale shark)
KEGG pathway rtp00062
Class: Metabolism > Lipid metabolism

Modules complete in this genome:
- Fatty acid elongation in endoplasmic reticulum (M00415)
- Fatty acid elongation in mitochondria (M00085)
